TRNA-queuosine biosynthesis in Rheinheimera tangshanensis

Class: tRNA modification. Proteins placed by automatic annotation (unreviewed entries).

Member: preQ1 synthase (EC 1.7.1.13). Genes: queF (FU839_14520, A0A5C8LQA5)
  7-aminomethyl-7-carbaguanine + 2 NADP(+) = 7-cyano-7-carbaguanine + 2 NADPH + 3 H(+) [RHEA:13409]
Member: tRNA-guanosine(34) preQ1 transglycosylase (EC 2.4.2.29). Genes: tgt (FU839_08595, A0A5C8LWR9)
  7-aminomethyl-7-carbaguanine + guanosine(34) in tRNA = 7-aminomethyl-7-carbaguanosine(34) in tRNA + guanine [RHEA:24104]
Member: S-adenosylmethionine:tRNA ribosyltransferase-isomerase (EC 2.4.99.17). Genes: queA (FU839_08590, A0A5C8LV60)
  7-aminomethyl-7-carbaguanosine(34) in tRNA + S-adenosyl-L-methionine = epoxyqueuosine(34) in tRNA + adenine + L-methionine + 2 H(+) [RHEA:32155]
Member: epoxyqueuosine reductase (EC 1.17.99.6). Genes: queG (FU839_02180, A0A5C8M0M6)
  epoxyqueuosine(34) in tRNA + AH2 = queuosine(34) in tRNA + A + H2O [RHEA:32159]
